A KEGG organism pathway
Organism: Avibacterium paragallinarum (Prokaryotes > Bacteria > other Gammaproteobacteria > Avibacterium)
Projected from a reference pathway through KEGG orthologs, so not all of it need apply to this organism.

[Reaction sequence 1 (genes listed for only part of it)]
Step 1: Nitrate <=> Nitrite. Nitrite + Acceptor + H2O <=> Nitrate + Reduced acceptor (R00798, EC 1.7.99.-). Catalysed by nitrate reductase (cytochrome): napA (EIA51_10245); nitrate reductase (cytochrome), electron transfer subunit: EIA51_10260.
* Alternative to step 1: Nitrate => Nitrite. 2 Ferrocytochrome + Nitrate <=> 2 Ferricytochrome + Nitrite + H2O (R03071, EC 1.9.6.1). Catalysed by nitrate reductase (cytochrome): napA.
Step 2: Nitrite => Nitric oxide. Nitric oxide + H2O + Ferricytochrome c <=> Nitrite + Ferrocytochrome c + H+ (R00783, EC 1.7.2.1). Catalysed by nitrite reductase (NO-forming): nirK (EIA51_05025). Alternatively: Nitric oxide + H2O + Oxidized azurin <=> Nitrite + Reduced azurin + H+ (R00785, EC 1.7.2.1). Catalysed by nitrite reductase (NO-forming): nirK.
Step 3: Nitric oxide => Nitrous oxide. Reaction R00294. No gene is listed for this step.
Step 4: Nitrous oxide => Nitrogen. Reaction R02804. No gene is listed for this step.

[Further reactions]
* Nitrite => Ammonia. Ammonia + 2 H2O + 6 Ferricytochrome c <=> Nitrite + 6 Ferrocytochrome c + 6 H+ (R05712, EC 1.7.2.2). Catalysed by nitrite reductase (cytochrome c-552): nrfA (EIA51_03310).
* Carbamoyl phosphate => Carbamate. ATP + Carbamate <=> ADP + Carbamoyl phosphate (R01395, EC 2.7.2.2). Catalysed by carbamate kinase: EIA51_01050.
* Ammonia => L-Glutamine. ATP + L-Glutamate + Ammonia <=> ADP + Orthophosphate + L-Glutamine (R00253, EC 6.3.1.2). Catalysed by glutamine synthetase: EIA51_09905.
* L-Glutamate <=> Ammonia. L-Glutamate + NADP+ + H2O <=> 2-Oxoglutarate + Ammonia + NADPH + H+ (R00248, EC 1.4.1.13). Catalysed by glutamate synthase (NADPH) large chain: EIA51_01025; glutamate synthase (NADPH) small chain: EIA51_01020.
* L-Glutamine => L-Glutamate. 2 L-Glutamate + NADP+ <=> L-Glutamine + 2-Oxoglutarate + NADPH + H+ (R00114, EC 1.4.1.13). Catalysed by glutamate synthase (NADPH) large chain: EIA51_01025; glutamate synthase (NADPH) small chain: EIA51_01020.
* CO2 => HCO3-. HCO3- + H+ <=> CO2 + H2O (R10092, EC 4.2.1.1). Catalysed by carbonic anhydrase: EIA51_06985.

Name of this pathway: Nitrogen metabolism - Avibacterium paragallinarum
KEGG pathway apag00910
Class: Metabolism > Energy metabolism
